EMBL GEMs Spirochaeta cellobiosiphila DSM 17781: Glutamate metabolism
Organism: Spirochaeta cellobiosiphila DSM 17781
3 reactions and 3 genes.
The model file names no subsystems; reactions are grouped by the subsystem or pathway that their identifiers have in BiGG, VMH, KEGG or MetaCyc, so a group may be only a fragment of its pathway.

- ATP + L-Glutamate + Ammonium => ADP + L-Glutamine + H+ + Phosphate in the cytosol. Glutamine synthetase (EC 6.3.1.2), encoded by WP_028972545.1.
- 2-Oxoglutarate + L-Glutamine + H+ + NADH => 2 L-Glutamate + NAD+ in the cytosol. Glutamate synthase  NADH2 (EC 1.4.1.14), encoded by WP_028973964.1.
- 2-Oxoglutarate + L-Glutamine + H+ + NADPH => 2 L-Glutamate + NADP+ in the cytosol. Glutamate synthase (NADPH) (EC 1.4.1.13), encoded by WP_028973963.1 and WP_028973964.1.

Genes: WP_028972545.1, WP_028973964.1, WP_028973963.1